Receptor: K4D5X6
Organism: Solanum lycopersicum

Ligands in cell-cell communication lists:
1. K4B8D7: listed by PlantPhoneDB; from orthologs
2. K4BE13: listed by PlantPhoneDB; from orthologs